Organism: Petunia axillaris
Source: MapMan bin assignment (PLAZA 5.0)

Protein (1):
Peaxi162Scf00160g00527

Deubiquitinase (4):
Peaxi162Scf00120g00088, Peaxi162Scf00203g00110, Peaxi162Scf00259g00009, Peaxi162Scf00519g00212

Factor (1):
Peaxi162Scf00786g00012

MapMan bin: DNA damage response > nucleotide excision repair (NER) > transcription-coupled nucleotide excision repair (TC-NER)
Identifier: 14.6.2
Parent bin: DNA damage response > nucleotide excision repair (NER)
Child terms with annotated genes: DNA damage response > nucleotide excision repair (NER) > transcription-coupled nucleotide excision repair (TC-NER) > DNA repair protein (CSA) (1); DNA damage response > nucleotide excision repair (NER) > transcription-coupled nucleotide excision repair (TC-NER) > deubiquitinase (UBP12-13) (4); DNA damage response > nucleotide excision repair (NER) > transcription-coupled nucleotide excision repair (TC-NER) > DNA repair factor (UVSSA) (1)
